Translesion synthesis by POLK

Organism: Caenorhabditis elegans
Source: Reactome R-CEL-5655862; GO: error-prone translesion synthesis (GO:0042276)

Inferred computationally, by protein orthology, from the curated human pathway; names of forms and residue numbers follow that pathway's proteins.

Parent pathway: Translesion synthesis by Y family DNA polymerases bypasses lesions on DNA template

Evidence (PubMed): 22772988, 22721435, 24648516, 19170759, 12145297, 15475561, 11058110, 19492058, 20660785, 12444249, 11006276, 11784855

Steps:

Step 1. POLK incorporates dNMP opposite to damaged DNA base
dNTP + POLK:REV1:POLZ:MonoUb:K164-PCNA:RPA:RFC:Tg-DNA Template,OGUA-DNA Template,BPDE-G-DNA Template → POLK:REV1:POLZ:MonoUb:K164-PCNA:RPA:RFC:(Tg:A)-DNA Template,(OGUA:A)-DNA Template,(BPDE-G:C)-DNA Template + PPi
Takes place in: nucleoplasm
Enzyme or catalyst: POLK:REV1:POLZ:MonoUb:K164-PCNA:RPA:RFC:Tg-DNA Template,OGUA-DNA Template,BPDE-G-DNA Template, DNA-directed DNA polymerase activity (active unit: POLK:Mg2+,Mn2+) (EC 2.7.7.7)
Where:
  dNTP = 2'-deoxyribonucleoside triphosphate
  POLK:REV1:POLZ:MonoUb:K164-PCNA:RPA:RFC:Tg-DNA Template,OGUA-DNA Template,BPDE-G-DNA Template = complex of POLZ, REV1 (rev-1), POLK:Mg2+,Mn2+, MonoUb:K164-PCNA:RPA:RFC:Tg-DNA Template,OGUA-DNA Template,BPDE-G-DNA Template
  POLZ = complex of Ghost homologue of MAD2L2, rev-3
  POLK:Mg2+,Mn2+ = complex of Mg2+,Mn2+, POLK (polk-1)
  Mg2+,Mn2+ = any of Mg2+, Mn2+
  MonoUb:K164-PCNA:RPA:RFC:Tg-DNA Template,OGUA-DNA Template,BPDE-G-DNA Template = complex of MonoUb:K164-PCNA:RPA:RFC, Ghost homologue of Tg-DNA Template,OGUA-DNA Template,BPDE-G-DNA Template
  MonoUb:K164-PCNA:RPA:RFC = complex of RFC Heteropentamer, MonoUb:K164-PCNA homotrimer, RPA heterotrimer
  RFC Heteropentamer = complex of rfc-3, rfc-1, RFC4 (rfc-4), rfc-2, RFC5 (F44B9.8)
  MonoUb:K164-PCNA homotrimer = complex of 2 pcn-1, MonoUb:K164-PCNA
  MonoUb:K164-PCNA = complex of pcn-1 {ubiquitinylated lysine at 164}, Ubiquitin
  Ubiquitin = any of UBB(1-76) (F52C6.3), UBB(77-152) (F52C6.3), UBB(153-228) (F52C6.3), Homologues of UBC(1-76), Homologues of UBC(77-152), Homologues of UBC(153-228), Homologues of UBC(229-304), Homologues of UBC(305-380), Homologues of UBC(381-456), Homologues of UBC(457-532), Homologues of UBC(533-608), Homologues of UBC(609-684)
  Homologues of UBC(1-76) = any of ubq-1, ubq-2
  Homologues of UBC(77-152) = any of ubq-1, ubq-2
  Homologues of UBC(153-228) = any of ubq-1, ubq-2
  Homologues of UBC(229-304) = any of ubq-1, ubq-2
  Homologues of UBC(305-380) = any of ubq-1, ubq-2
  Homologues of UBC(381-456) = any of ubq-1, ubq-2
  Homologues of UBC(457-532) = any of ubq-1, ubq-2
  Homologues of UBC(533-608) = any of ubq-1, ubq-2
  Homologues of UBC(609-684) = any of ubq-1, ubq-2
  RPA heterotrimer = complex of Ghost homologue of RPA1, Ghost homologue of RPA3, rpa-2
  POLK:REV1:POLZ:MonoUb:K164-PCNA:RPA:RFC:(Tg:A)-DNA Template,(OGUA:A)-DNA Template,(BPDE-G:C)-DNA Template = complex of POLZ, REV1 (rev-1), POLK:Mg2+,Mn2+, MonoUb:K164-PCNA:RPA:RFC:(Tg:A)-DNA Template,(OGUA:A)-DNA Template,(BPDE-G:C)-DNA Template
  MonoUb:K164-PCNA:RPA:RFC:(Tg:A)-DNA Template,(OGUA:A)-DNA Template,(BPDE-G:C)-DNA Template = complex of MonoUb:K164-PCNA:RPA:RFC, Ghost homologue of (Tg:A)-DNA Template,(OGUA:A)-DNA Template,(BPDE-G:C)-DNA Template
Evidence (PubMed): 22772988, 10887153, 22721435, 24648516, 3941892, 12952891, 12145297, 15475561, 11058110, 19492058, 20660785

Participating genes (13): F44B9.8, F52C6.3, pcn-1, polk-1, rev-1, rev-3, rfc-1, rfc-2, rfc-3, rfc-4, rpa-2, ubq-1, ubq-2